A KEGG organism pathway
Organism: Spiroplasma monobiae (Prokaryotes > Bacteria > Mycoplasmatota > Spiroplasma)
Genes are placed on KEGG's reference pathway by orthology. The organism may not use every step.
Only part of this genome's gene assignments is listed here.

[Reactions]
* Propanoyl phosphate <=> Propanoyl-CoA. Propanoyl-CoA + Orthophosphate <=> Propanoyl phosphate + CoA (R00921, EC 2.3.1.8). Catalysed by phosphate acetyltransferase: eutD (SMONO_v1c01270).
* Enzyme N6-(dihydrolipoyl)lysine => Enzyme N6-(lipoyl)lysine. Enzyme N6-(dihydrolipoyl)lysine + NAD+ <=> Enzyme N6-(lipoyl)lysine + NADH + H+ (R07618, EC 1.8.1.4). Catalysed by dihydrolipoyl dehydrogenase: pdhD (SMONO_v1c01260).
* Propanoate <=> Propanoyl phosphate. ATP + Propanoate <=> ADP + Propanoyl phosphate (R01353, EC 2.7.2.1). Catalysed by acetate kinase: ackA (SMONO_v1c01280).
* 2-Hydroxybutanoic acid <=> 2-Oxobutanoate. 2-Hydroxybutanoic acid + NAD+ <=> 2-Oxobutanoate + NADH + H+ (R01000, EC 1.1.1.27). Catalysed by L-lactate dehydrogenase: ldh (SMONO_v1c07120).

Name of this pathway: Propanoate metabolism - Spiroplasma monobiae
KEGG pathway smoo00640
Class: Metabolism > Carbohydrate metabolism
